Porphyrin and chlorophyll metabolism in Geitlerinema sp. PCC 7407
Subsystem of KBase model GCF_000317045.1, a genome-scale metabolic model of Geitlerinema sp. PCC 7407. It holds 47 reactions and 44 genes.
The model file names no subsystems; reactions are grouped by the subsystem or pathway that their identifiers have in BiGG, VMH, KEGG or MetaCyc, so a group may be only a fragment of its pathway.

reaction | equation | compartment | EC | gene rule | PMID
Uroporphyrinogen I carboxy-lyase | 4 H+ + UroporphyrinogenI <=> 4 CO2 + CoproporphyrinogenI | cytosol | 4.1.1.37 | GEI7407_RS11285 | -
chlorophyllide-a:NADP+ oxidoreductase | NADPH + H+ + Divinyl chlorophyllide a <=> NADP + Chlorophyllide | cytosol | 1.3.1.75 | GEI7407_RS16770 | -
ATP-dependent ferredoxin:protochlorophyllide-a 7,8-oxidoreductase | H2O + ATP + H+ + Protochlorophyllide <=> ADP + Phosphate + Chlorophyllide | cytosol | 1.18.-.-, 1.3.7.7 | GEI7407_RS03545 or GEI7407_RS18965 or GEI7407_RS03530 | -
chlorophyllide-a:phytyl-diphosphate phytyltransferase | H+ + Chlorophyllide + Phytyl diphosphate <=> PPi + Chlorophyll a | cytosol | 2.5.1.62 | GEI7407_RS01955 | -
Chlorophyllide-a:NADP+ 7,8-oxidoreductase | NADP + Chlorophyllide <=> NADPH + H+ + Protochlorophyllide | cytosol | 1.3.1.33 | GEI7407_RS08970 | -
chlorophyllide-a:NADP+ oxidoreductase | NADPH + H+ + Divinylprotochlorophyllide <=> NADP + Protochlorophyllide | cytosol | 1.3.1.75 | GEI7407_RS16770 | -
S-Adenosyl-L-methionine:precorrin-4 C20-methyltransferase | S-Adenosyl-L-methionine + Precorrin 2 <=> S-Adenosyl-homocysteine + H+ + Precorrin 3A | cytosol | 2.1.1.130 | GEI7407_RS15100 | -
cobalt-precorrin-4 methyltransferase | S-Adenosyl-L-methionine + Cobalt-precorrin 4 <=> S-Adenosyl-homocysteine + H+ + Cobalt-precorrin 5 | cytosol | 2.1.1.133 | GEI7407_RS00175 | -
S-adenosyl-L-methionine:precorrin-4 C11 methyltransferase | S-Adenosyl-L-methionine + Precorrin 4 <=> S-Adenosyl-homocysteine + H+ + Precorrin 5 | cytosol | 2.1.1.133 | GEI7407_RS00175 | -
S-Adenosyl-L-methionine:precorrin-3B C17-methyltransferase | S-Adenosyl-L-methionine + Precorrin 3B <=> S-Adenosyl-homocysteine + 2 H+ + Precorrin 4 | cytosol | 2.1.1.131 | GEI7407_RS06105 | -
precorrin-3B C17-methyltransferase | S-Adenosyl-L-methionine + Cobalt-precorrin 3 <=> S-Adenosyl-homocysteine + Cobalt-precorrin 4 | cytosol | 2.1.1.131 | GEI7407_RS06105 | -
S-adenosyl-L-methionine:magnesium-protoporphyrin-IX O-methyltransferase | S-Adenosyl-L-methionine + Mg-protoporphyrin IX <=> S-Adenosyl-homocysteine + Mg-Protoporphyrin IX 13-monomethyl ester | cytosol | 2.1.1.11 | GEI7407_RS19020 | -
magnesium-protoporphyrin-IX 13-monomethyl ester,NADPH:oxygen oxidoreductase (hydroxylating) | NADPH + O2 + H+ + Mg-Protoporphyrin IX 13-monomethyl ester <=> H2O + NADP + 13(1)-Hydroxy-Mg-protoporphyrin IX 13-monomethyl ester | cytosol | 1.14.13.81 | GEI7407_RS14335 and GEI7407_RS09930 | -
magnesium-protoporphyrin-IX 13-monomethyl ester,NADPH:oxygen oxidoreductase (hydroxylating) | NADPH + O2 + H+ + 13(1)-Hydroxy-Mg-protoporphyrin IX 13-monomethyl ester <=> 2 H2O + NADP + 13(1)-Oxo-Mg-protoporphyrin IX 13-monomethyl ester | cytosol | 1.14.13.81 | GEI7407_RS14335 and GEI7407_RS09930 | -
magnesium-protoporphyrin-IX 13-monomethyl ester,NADPH:oxygen oxidoreductase (hydroxylating) | NADPH + O2 + 13(1)-Oxo-Mg-protoporphyrin IX 13-monomethyl ester <=> 2 H2O + NADP + Divinylprotochlorophyllide | cytosol | 1.14.13.81 | GEI7407_RS14335 and GEI7407_RS09930 | -
chlorophyllide-a:NADP+ 7,8-oxidoreductase | NADP + Divinyl chlorophyllide a <=> NADPH + H+ + Divinylprotochlorophyllide | cytosol | 1.3.1.33 | GEI7407_RS08970 | -
ATP:cob(I)yrinic acid-a,c-diamide Cobeta-adenosyltransferase | ATP + H+ + Cob(I)yrinate diamide <=> Triphosphate + Adenosyl cobyrinate diamide | cytosol | 2.5.1.17 | GEI7407_RS04985 and GEI7407_RS15590 and GEI7407_RS18955 | -
ATP:cobinamide Cobeta-adenosyltransferase | ATP + H+ + Cobinamide <=> Triphosphate + Adenosyl cobinamide | cytosol | 2.5.1.17 | GEI7407_RS04985 and GEI7407_RS15590 and GEI7407_RS18955 | -
Adenosyl cobinamide kinase | ATP + Adenosyl cobinamide <=> ADP + H+ + Adenosyl cobinamide phosphate | cytosol | 2.7.1.156 | GEI7407_RS05585 | -
adenosylcobyric acid:(R)-1-aminopropan-2-yl phosphate ligase | ATP + (R)-1-Aminopropan-2-yl phosphate + Adenosylcobyric acid <=> ADP + Phosphate + H+ + Adenosyl cobinamide phosphate | cytosol | 6.3.1.10 | GEI7407_RS00560 | -
Adenosyl cobinamide phosphate guanyltransferase | GTP + Adenosyl cobinamide phosphate <=> PPi + H+ + Adenosylcobinamide-GDP | cytosol | 2.7.7.62 | GEI7407_RS05585 | -
Adenosylcobalamin 5'-phosphate synthase | alpha-Ribazole + Adenosylcobinamide-GDP <=> H+ + GMP + Calomide | cytosol | 2.7.8.26 | GEI7407_RS13610 | -
rxn04413 | GTP + Adenosyl cobinamide <=> GDP + H+ + Adenosyl cobinamide phosphate | cytosol | 2.7.1.156 | GEI7407_RS05585 | -
adenosylcobyric acid:(R)-1-aminopropan-2-ol ligase (ADP-forming) | ATP + 1-Aminopropan-2-ol + Adenosylcobyric acid <=> ADP + Phosphate + H+ + Adenosyl cobinamide | cytosol | 6.3.1.10 | GEI7407_RS00560 | -
adenosylcobyric acid synthase (glutamine-hydrolysing) | 4 H2O + 4 ATP + 4 L-Glutamine + Adenosyl cobyrinate diamide <=> 4 ADP + 4 Phosphate + 4 L-Glutamate + 4 H+ + Adenosylcobyric acid | cytosol | 6.3.5.10 | GEI7407_RS06845 | -
L-Glutamate:tRNA(Glu) ligase (AMP-forming) | ATP + L-Glutamate + tRNA-Glu => PPi + AMP + H+ + L-Glutamyl-tRNA-Glu | cytosol | 6.1.1.17, 6.1.1.24 | GEI7407_RS04315 | -
L-glutamate-semialdehyde: NADP+ oxidoreductase(L-glutamyl-tRNA(Glu)-forming) | NADPH + H+ + L-Glutamyl-tRNA-Glu <=> NADP + L-Glutamate1-semialdehyde + tRNA-Glu | cytosol | 1.2.1.70 | GEI7407_RS06695 | -
(S)-4-Amino-5-oxopentanoate 4,5-aminomutase | 5-Aminolevulinate <=> L-Glutamate1-semialdehyde | cytosol | 5.4.3.8 | GEI7407_RS08225 | -
5-aminolevulinate hydro-lyase (adding 5-aminolevulinate and cyclizing; porphobilinogen-forming) | 2 5-Aminolevulinate => 2 H2O + H+ + Porphobilinogen | cytosol | 4.2.1.24 | GEI7407_RS01590 | -
porphobilinogen:(4-[2-carboxyethyl]-3-[carboxymethyl]pyrrol-2-yl)methyltransferase (hydrolysing) | H2O + 4 Porphobilinogen => 4 NH3 + Hydroxymethylbilane | cytosol | 2.5.1.61, 4.3.1.8 | GEI7407_RS17795 | -
Hydroxymethylbilane hydro-lyase(cyclizing) | Hydroxymethylbilane <=> H2O + UroporphyrinogenIII | cytosol | 4.2.1.75 | GEI7407_RS00335 | -
Uroporphyrinogen-III carboxy-lyase | 4 H+ + UroporphyrinogenIII <=> 4 CO2 + CoproporphyrinogenIII | cytosol | 4.1.1.37 | GEI7407_RS11285 | -
coproporphyrinogen-III:S-adenosyl-L-methionine oxidoreductase(decarboxylating) | 2 S-Adenosyl-L-methionine + CoproporphyrinogenIII <=> 2 CO2 + 2 L-Methionine + ProtoporphyrinogenIX + 2 5'-Deoxyadenosine | cytosol | 1.3.98.3, 1.3.99.22 | GEI7407_RS09940 | -
Coproporphyrinogen:oxygen oxidoreductase(decarboxylating) | O2 + 2 H+ + CoproporphyrinogenIII <=> 2 H2O + 2 CO2 + ProtoporphyrinogenIX | cytosol | 1.3.3.3 | GEI7407_RS01910 or GEI7407_RS00700 | -
Protoporphyrinogen-IX:oxygen oxidoreductase | 3 O2 + 2 ProtoporphyrinogenIX => 6 H2O + 2 Protoporphyrin | cytosol | 1.3.3.4 | - | -
Magnesium-protoporphyrin IX chelatase | H2O + ATP + Mg + Protoporphyrin <=> ADP + Phosphate + 3 H+ + Mg-protoporphyrin IX | cytosol | 6.6.1.1 | GEI7407_RS14500 or (GEI7407_RS05735 and GEI7407_RS08370) or GEI7407_RS11895 | -
protoheme ferro-lyase (protoporphyrin-forming) | Protoporphyrin + Fe2+ <=> Heme + 2 H+ | cytosol | 4.99.1.1 | GEI7407_RS18340 and GEI7407_RS16080 | -
protoheme IX farnesyltransferase | H2O + Heme + Farnesyldiphosphate <=> PPi + H+ + hemeO | cytosol | 2.5.1.- | GEI7407_RS01340 | -
L-threonine-O-3-phosphate carboxy-lyase | H+ + L-Threonine phosphate => CO2 + (R)-1-Aminopropan-2-yl phosphate | cytosol | 4.1.1.81 | GEI7407_RS14605 | -
precorrin-8X methylmutase | 2 H+ + Cobalt-precorrin 8 <=> Cobyrinate | cytosol | 5.4.1.2, 5.4.99.60 | GEI7407_RS07445 and GEI7407_RS12830 | -
Fe(II):oxygen oxidoreductase | O2 + 4 H+ + 4 Fe2+ <=> 2 H2O + 4 fe3 | cytosol | 1.16.3.1 | GEI7407_RS13410 and GEI7407_RS03165 | -
Nicotinate-nucleotide:dimethylbenzimidazole phospho-D-ribosyltransferase | Nicotinate ribonucleotide + Dimethylbenzimidazole <=> H+ + Niacin + alpha-Ribazole 5'-phosphate | cytosol | 2.4.2.21 | GEI7407_RS02785 | -
alpha-ribazole 5-phosphate phosphatase | H2O + alpha-Ribazole 5'-phosphate => Phosphate + alpha-Ribazole | cytosol | 3.1.3.73 | - | -
Precorrin 8X 11,12-methylmutase | 3 H+ + Precorrin 8 <=> Hydrogenobyrinate | cytosol | 5.4.1.2, 5.4.99.61 | GEI7407_RS07445 and GEI7407_RS12830 | -
S-Adenosyl-L-methionine:uroporphyrin-III C-methyltransferase | NAD + Precorrin 2 => NADH + 2 H+ + Sirohydrochlorin | cytosol | 1.3.1.76 | - | -
sirohydrochlorin cobalt-lyase | Co2+ + Sirohydrochlorin <=> 2 H+ + Cobalt-precorrin 2 | cytosol | 4.99.1.3 | GEI7407_RS08350 and GEI7407_RS17505 | -
S-Adenosyl-L-methionine:uroporphyrin-III C-methyltransferase | Sirohydrochlorin + Fe2+ => 2 H+ + Siroheme | cytosol | 4.99.1.4 | - | -

Genes: GEI7407_RS14500, GEI7407_RS05735, GEI7407_RS08370, GEI7407_RS11895, GEI7407_RS11285, GEI7407_RS03545, GEI7407_RS18965, GEI7407_RS03530, GEI7407_RS00175, GEI7407_RS16770, GEI7407_RS00560, GEI7407_RS15100, GEI7407_RS17795, GEI7407_RS00335, GEI7407_RS04985, GEI7407_RS15590, GEI7407_RS18955, GEI7407_RS01955, GEI7407_RS04315, GEI7407_RS01590, GEI7407_RS14605, GEI7407_RS05585, GEI7407_RS08225, GEI7407_RS06845, GEI7407_RS08970, GEI7407_RS07445, GEI7407_RS12830, GEI7407_RS14335, GEI7407_RS09930, GEI7407_RS09940, GEI7407_RS01340, GEI7407_RS08350, GEI7407_RS17505, GEI7407_RS01910, GEI7407_RS00700, GEI7407_RS13610, GEI7407_RS06105, GEI7407_RS13410, GEI7407_RS03165, GEI7407_RS02785, GEI7407_RS06695, GEI7407_RS18340, GEI7407_RS16080, GEI7407_RS19020